Xylene degradation - Serratia entomophila
KEGG pathway senp00622
Organism: Serratia entomophila (Prokaryotes > Bacteria > Enterobacteria > Serratia)
Projected from a reference pathway through KEGG orthologs, so not all of it need apply to this organism.
Only part of this genome's gene assignments is listed here.
Class: Metabolism > Xenobiotics biodegradation and metabolism

## Reactions
- Toluate => cis-1,2-Dihydroxy-4-methylcyclohexa-3,5-diene-1-carboxylate. Toluate + Oxygen + NADH + H+ <=> cis-1,2-Dihydroxy-4-methylcyclohexa-3,5-diene-1-carboxylate + NAD+ (R05290, EC 1.14.12.-). Catalysed by benzoate/toluate 1,2-dioxygenase subunit beta: benB (KHA73_15010); benzoate/toluate 1,2-dioxygenase reductase component: KHA73_15015.
- o-Toluate => 1,2-Dihydroxy-6-methylcyclohexa-3,5-dienecarboxylate. o-Toluate + Oxygen + NADH + H+ <=> 1,2-Dihydroxy-6-methylcyclohexa-3,5-dienecarboxylate + NAD+ (R05428, EC 1.14.12.-). Catalysed by benzoate/toluate 1,2-dioxygenase subunit beta: benB; benzoate/toluate 1,2-dioxygenase reductase component: KHA73_15015.
- m-Methylbenzoate => 1,6-Dihydroxy-5-methylcyclohexa-2,4-dienecarboxylate. m-Methylbenzoate + NADH + Oxygen + H+ <=> 1,6-Dihydroxy-5-methylcyclohexa-2,4-dienecarboxylate + NAD+ (R05665, EC 1.14.12.-). Catalysed by benzoate/toluate 1,2-dioxygenase subunit beta: benB; benzoate/toluate 1,2-dioxygenase reductase component: KHA73_15015.
- Toluate => cis-1,2-Dihydroxy-4-methylcyclohexa-3,5-diene-1-carboxylate. Toluate + Oxygen + NADPH + H+ <=> cis-1,2-Dihydroxy-4-methylcyclohexa-3,5-diene-1-carboxylate + NADP+ (R05291, EC 1.14.12.-). Catalysed by benzoate/toluate 1,2-dioxygenase subunit beta: benB; benzoate/toluate 1,2-dioxygenase reductase component: KHA73_15015.

## Modules complete in this genome
- Benzoate degradation, benzoate => catechol / methylbenzoate => methylcatechol (M00551)
